Organism: Clavibacter lycopersici. Proteins placed by automatic annotation (unreviewed entries).

Sub-pathway: (S)-tetrahydrodipicolinate from L-aspartate
Step 1 of 4: aspartate kinase (EC 2.7.2.4). Genes: DZG00_11460 (A0A399SZT5)
  L-aspartate + ATP = 4-phospho-L-aspartate + ADP [RHEA:23776]
Step 2 of 4: aspartate-semialdehyde dehydrogenase (EC 1.2.1.11). Genes: asd (DZG00_11465, A0A399T684)
  L-aspartate 4-semialdehyde + phosphate + NADP(+) = 4-phospho-L-aspartate + NADPH + H(+) [RHEA:24284]
Step 3 of 4: 4-hydroxy-tetrahydrodipicolinate synthase (EC 4.3.3.7). Genes: dapA (DZG00_06705, A0A399TCG2)
  L-aspartate 4-semialdehyde + pyruvate = (2S,4S)-4-hydroxy-2,3,4,5-tetrahydrodipicolinate + H2O + H(+) [RHEA:34171]

Sub-pathway: L-lysine from DL-2,6-diaminopimelate
Step 1 of 1: diaminopimelate decarboxylase (EC 4.1.1.20). Genes: lysA (DZG00_09575, A0A399T8U7)
  meso-2,6-diaminopimelate + H(+) = L-lysine + CO2 [RHEA:15101]

Pathway: L-lysine biosynthesis via DAP pathway (amino-acid biosynthesis) in Clavibacter lycopersici.
